Lipoate biosynthesis in Pseudomonas syringae pv. syringae B728a

Genome GCF_000012245.1 (Gammaproteobacteria); 3 of 3 orthologous groups present.

- LipA, Lipoate synthase (COG0320; EC 2.8.1.8): PSYR_RS22590 (WP_002555327.1, 335 aa)
- LipB, Lipoate-protein ligase B (COG0321; EC 2.3.1.181): PSYR_RS22595 (WP_003313884.1, 218 aa)
- LplA, Lipoate-protein ligase A (COG0095; EC 6.3.1.20): PSYR_RS23735 (WP_011269104.1, 231 aa)
